# Cyanoamino acid metabolism - Schizosaccharomyces pombe (fission yeast)
KEGG pathway spo00460
Organism: Schizosaccharomyces pombe (fission yeast) (Eukaryotes > Fungi > Ascomycetes > Schizosaccharomycetes)
The steps and any description are KEGG's general ones. This genome's genes are matched to them by orthology.
Class: Metabolism > Metabolism of other amino acids

Reactions:
- Formamide => Ammonia. Formamide + H2O <=> Formate + Ammonia (R00524, EC 3.5.1.49). Catalysed by formamidase: SPOM_SPAC869.04 (2543137).
- L-Asparagine => L-Aspartate. L-Asparagine + H2O <=> L-Aspartate + Ammonia (R00485, EC 3.5.1.1). Catalysed by L-asparaginase: SPOM_SPAC186.03 (2542491), SPOM_SPAC977.12 (2543314), SPOM_SPBPB8B6.05C (3361187), SPOM_SPBPB21E7.09 (3361173).
- 3-Cyano-L-alanine => gamma-Glutamyl-beta-cyanoalanine. 3-Cyano-L-alanine + L-Glutamate <=> gamma-Glutamyl-beta-cyanoalanine + H2O (R03970, EC 2.3.2.2). Catalysed by gamma-glutamyltranspeptidase / glutathione hydrolase / leukotriene-C4 hydrolase: ggt1 (2543536), ggt2 (2543110).
- 3-Aminopropiononitrile => gamma-Glutamyl-beta-aminopropiononitrile. 3-Aminopropiononitrile + L-Glutamate <=> gamma-Glutamyl-beta-aminopropiononitrile + H2O (R03971, EC 2.3.2.2). Catalysed by gamma-glutamyltranspeptidase / glutathione hydrolase / leukotriene-C4 hydrolase: ggt1, ggt2.
- Dhurrin => (S)-4-Hydroxymandelonitrile. Dhurrin + H2O <=> (S)-4-Hydroxymandelonitrile + beta-D-Glucose (R10035, EC 3.2.1.21). Catalysed by beta-glucosidase: SPOM_SPBC1683.04 (2540167).
- Glycine <=> L-Serine. 5,10-Methylenetetrahydrofolate + Glycine + H2O <=> Tetrahydrofolate + L-Serine (R00945, EC 2.1.2.1). Catalysed by glycine hydroxymethyltransferase: shm1 (2542651), shm2 (2542242).
- Prunasin => Mandelonitrile. Prunasin + H2O <=> Mandelonitrile + D-Glucose (R02558, EC 3.2.1.21). Catalysed by beta-glucosidase: SPOM_SPBC1683.04.
- Amygdalin => Prunasin. Prunasin + D-Glucose <=> Amygdalin + H2O (R02985, EC 3.2.1.21). Catalysed by beta-glucosidase: SPOM_SPBC1683.04.
- Lotaustralin => (2R)-2-Hydroxy-2-methylbutanenitrile. Lotaustralin + H2O <=> (2R)-2-Hydroxy-2-methylbutanenitrile + beta-D-Glucose (R10039, EC 3.2.1.21). Catalysed by beta-glucosidase: SPOM_SPBC1683.04.
- Linamarin => Acetone cyanohydrin. Linamarin + H2O <=> Acetone cyanohydrin + beta-D-Glucose (R10040, EC 3.2.1.21). Catalysed by beta-glucosidase: SPOM_SPBC1683.04.

Compounds on the reference map, across all species:
Ammonia; Glycine; L-Aspartate; L-Serine; L-Phenylalanine; L-Tyrosine; L-Cysteine; L-Asparagine; L-Valine; Glutamate; L-Isoleucine; Formamide; Mandelonitrile; Prunasin; Hydrogen cyanide; Alanine; Linamarin; 3-Cyano-L-alanine; Acetone cyanohydrin; N-Hydroxy-L-tyrosine; (E)-2-Methylpropanal oxime; (S)-4-Hydroxymandelonitrile; (E)-4-Hydroxyphenylacetaldoxime; Dhurrin; 3-Aminopropiononitrile; gamma-Glutamyl-beta-cyanoalanine; alpha-Aminopropiononitrile; gamma-Amino-gamma-cyanobutanoate; gamma-Glutamyl-beta-aminopropiononitrile; Amygdalin; Lotaustralin; N,N-Dihydroxy-L-tyrosine; Phenylacetonitrile; (Z)-Phenylacetaldehyde oxime; (2R)-2-Hydroxy-2-methylbutanenitrile; (E)-2-Methylbutanal oxime; N-Hydroxy-L-phenylalanine; (E)-Phenylacetaldoxime; N,N-Dihydroxy-L-phenylalanine; N-Hydroxy-L-isoleucine; N,N-Dihydroxy-L-isoleucine; (Z)-2-Methylbutanal oxime; N-Hydroxy-L-valine; N,N-Dihydroxy-L-valine; (Z)-2-Methylpropanal oxime

Related pathways:
- Alanine, aspartate and glutamate metabolism; Glycine, serine and threonine metabolism; Cysteine and methionine metabolism; Valine, leucine and isoleucine biosynthesis; Tyrosine metabolism; Phenylalanine metabolism; beta-Alanine metabolism; Selenocompound metabolism; D-Amino acid metabolism; Glutathione metabolism; Nitrogen metabolism

References:
- Maruyama A et al. Beta-cyanoalanine synthase and cysteine synthase from potato: molecular cloning, biochemical characterization, and spatial and hormonal regulation. Plant Mol Biol 46:749-60 (2001) doi:10.1023/A:1011629703784
- Andersen MD et al. Cytochromes P-450 from cassava (Manihot esculenta Crantz) catalyzing the first steps in the biosynthesis of the cyanogenic glucosides linamarin and lotaustralin. Cloning, functional expression in Pichia pastoris, and substrate specificity of the isolated recombinant enzymes. J Biol Chem 275:1966-75 (2000) doi:10.1074/jbc.275.3.1966
- Hickel A et al. Hydroxynitrile lyases: Functions and properties Physiol Plant 98:891-898 (1996) doi:10.1111/j.1399-3054.1996.tb06700.x
